Organism: Kosmotoga olearia TBF 19.5.1. Proteins placed by automatic annotation (unreviewed entries).

Member: tRNA-guanosine(34) preQ1 transglycosylase (EC 2.4.2.29). Genes: tgt (Kole_1685, C5CFG6)
  7-aminomethyl-7-carbaguanine + guanosine(34) in tRNA = 7-aminomethyl-7-carbaguanosine(34) in tRNA + guanine [RHEA:24104]
Member: S-adenosylmethionine:tRNA ribosyltransferase-isomerase (EC 2.4.99.17). Genes: queA (Kole_0246, C5CD27)
  7-aminomethyl-7-carbaguanosine(34) in tRNA + S-adenosyl-L-methionine = epoxyqueuosine(34) in tRNA + adenine + L-methionine + 2 H(+) [RHEA:32155]
Member: epoxyqueuosine reductase (EC 1.17.99.6). Genes: queH (Kole_0034, C5CHC4)
  epoxyqueuosine(34) in tRNA + AH2 = queuosine(34) in tRNA + A + H2O [RHEA:32159]

Pathway: tRNA-queuosine biosynthesis (trna modification) in Kosmotoga olearia TBF 19.5.1.
